One subsystem of Path2Models BMID000000141072, a genome-scale metabolic model of Podospora anserina (strain S / ATCC MYA-4624 / DSM 980 / FGSC 10383): 17 reactions and 14 genes.
The model assigns no subsystems; reactions are grouped by the KEGG pathway of their KEGG reaction, so a group may be only a fragment of its pathway. Arrows are two-way because the pipeline did not curate directions.

- CoA + N-acyl-4-hydroxysphinganine <=> acyl-CoA + 4-hydroxysphinganine in the intracellular. acyl-CoA: phytosphingosine N-acyltransferase (EC 2.3.1.24), encoded by PODANS_1_22190 [PODANSg3568] or PODANS_7_5990 [PODANSg4990].
- H(+) + CoA + N-acyl-sphinganine <=> sphinganine + acyl-CoA in the intracellular. acyl-CoA:sphingosine N-acyltransferase (EC 2.3.1.24), encoded by PODANS_1_22190 [PODANSg3568] or PODANS_7_5990 [PODANSg4990].
- H2O + N-acyl-sphinganine <=> sphinganine + fatty acid anion in the intracellular. N-acylsphingosine amidohydrolase (EC 3.5.1.23), encoded by PODANS_1_5540 [PODANSg09809] or PODANS_1_18530 [PODANSg4346].
- H2O + N-acyl-4-hydroxysphinganine <=> fatty acid anion + 4-hydroxysphinganine in the intracellular. Phytoceramide amidohydrolase (EC 3.5.1.23), encoded by PODANS_1_22190 [PODANSg3568] or PODANS_7_5990 [PODANSg4990].
- H2O + NADP(+) + 4-hydroxysphinganine <=> H(+) + sphinganine + dioxygen + NADPH in the intracellular. Sphinganine, NADPH: oxygen oxidoreductase (4-hydroxylating) (EC 1.14.-.-, 1.14.13.169), encoded by PODANS_7_10100 [PODANSg5411].
- AH2 + dioxygen + N-acyl-sphinganine <=> N-acylsphingosine + 2 H2O + an oxidized electron acceptor in the intracellular. R06519 (EC 1.14.-.-), encoded by PODANS_2_13140 [PODANSg9178].
- H(+) + UDP + beta-D-glucosyl-(1<->1)-ceramide <=> N-acylsphingosine + UDP-D-glucose(2-) in the intracellular. UDP-glucose:N-acylsphingosine D-glucosyltransferase (EC 2.4.1.80), encoded by PODANS_2_7510 [PODANSg8581].
- H2O + beta-D-glucosyl-(1<->1)-ceramide <=> N-acylsphingosine + D-glucopyranose in the intracellular. D-Glucosyl-N-acylsphingosine glucohydrolase (EC 3.2.1.45, 3.2.1.62), encoded by PODANS_2_7510 [PODANSg8581].
- H2O + NADP(+) + N-acyl-4-hydroxysphinganine <=> H(+) + dioxygen + NADPH + N-acyl-sphinganine in the intracellular. Dihydroceramide, NADPH: oxygen oxidoreductase (4-hydroxylating), encoded by PODANS_7_10100 [PODANSg5411].
- H(+) + (2S,3R)-2-azaniumyl-3-hydroxyoctadecyl phosphate + ADP <=> ATP + sphinganine in the intracellular. ATP:sphinganine 1-phosphotransferase (EC 2.7.1.91), encoded by PODANS_3_1800 [PODANSg465].
- H(+) + L-serine + palmitoyl-CoA <=> CoA + CO(2) + 3-dehydro-D-sphinganine in the intracellular. Palmitoyl-CoA:L-serine C-palmitoyltransferase (decarboxylating) (EC 2.3.1.50), encoded by PODANS_5_8370 [PODANSg1677] or PODANS_7_6850 [PODANSg5077].
- H2O + lactosyl-N-acylsphingosine <=> D-galactosyl-N-acylsphingosine + D-galactopyranose in the intracellular. Digalactosylceramide galactohydrolase (EC 3.2.1.22), encoded by PODANS_5_6680 [PODANSg2195] or PODANS_6_7390 [PODANSg7693].
- H2O + lactosyl-N-acylsphingosine <=> beta-D-glucosyl-(1<->1)-ceramide + D-galactopyranose in the intracellular. R06099 (EC 3.2.1.23), encoded by PODANS_1_5180 [PODANSg09772].
- H(+) + UDP + lactosyl-N-acylsphingosine <=> beta-D-glucosyl-(1<->1)-ceramide + UDP-alpha-D-galactose in the intracellular. UDP-galactose:beta-D-glucosyl-(1<->1)-ceramide beta-1,4-galactosyltransferase (EC 2.4.1.274, 2.4.1.275), encoded by PODANS_1_5180 [PODANSg09772].
- (2S,3R)-2-azaniumyl-3-hydroxyoctadecyl phosphate <=> phosphoethanolamine + hexadecanal in the intracellular. Sphinganine-1-phosphate pamlmitaldehyde-lyase (EC 4.1.2.27), encoded by PODANS_3_7920 [PODANSg6633].
- trans-hexadec-2-enal + phosphoethanolamine <=> sphingosine 1-phosphate in the intracellular. sphingosine-1-phosphate palmitaldehyde-lyase (phosphoethanolamine-forming) (EC 4.1.2.-, 4.1.2.27), encoded by PODANS_3_7920 [PODANSg6633].
- H(+) + sphingosine 1-phosphate + ADP <=> sphingosine(1+) + ATP in the intracellular. ATP:sphingosine 1-phosphotransferase (EC 2.7.1.91), encoded by PODANS_3_1800 [PODANSg465].

Genes: PODANS_1_5540, PODANS_1_18530, PODANS_1_22190, PODANS_7_5990, PODANS_2_13140, PODANS_7_10100, PODANS_5_8370, PODANS_7_6850, PODANS_5_6680, PODANS_6_7390, PODANS_1_5180, PODANS_2_7510, PODANS_3_1800, PODANS_3_7920

Subsystem: Sphingolipid metabolism